Staphyloxanthin biosynthesis in Parasporobacterium paucivorans DSM 15970

Class: Carotenoid biosynthesis. Proteins placed by automatic annotation (unreviewed entries).

Other members. Genes: SAMN02745691_01347 (A0A1M6GK63)
